A KEGG organism pathway
Organism: Pedobacter steynii (Prokaryotes > Bacteria > Bacteroidota > Pedobacter)
Derived from the reference map by orthology, which does not show that the pathway is active here.

## Reaction sequence 1
1) Pyruvate => (S)-2-Acetolactate. (S)-2-Acetolactate + CO2 <=> 2 Pyruvate (R00226, EC 2.2.1.6). Catalysed by acetolactate synthase I/II/III large subunit: BFS30_09175; acetolactate synthase I/III small subunit: BFS30_09170.
2) (S)-2-Acetolactate <=> 3-Hydroxy-3-methyl-2-oxobutanoic acid (R05071, EC 1.1.1.86). Catalysed by ketol-acid reductoisomerase: BFS30_09165.
3) 3-Hydroxy-3-methyl-2-oxobutanoic acid <=> (R)-2,3-Dihydroxy-3-methylbutanoate. (R)-2,3-Dihydroxy-3-methylbutanoate + NADP+ <=> 3-Hydroxy-3-methyl-2-oxobutanoic acid + NADPH + H+ (R04440, EC 1.1.1.86). Catalysed by ketol-acid reductoisomerase: BFS30_09165.
Alternative to steps 2-3: (S)-2-Acetolactate => (R)-2,3-Dihydroxy-3-methylbutanoate. (R)-2,3-Dihydroxy-3-methylbutanoate + NADP+ <=> (S)-2-Acetolactate + NADPH + H+ (R04439, EC 1.1.1.86). Catalysed by ketol-acid reductoisomerase: BFS30_09165.
4) (R)-2,3-Dihydroxy-3-methylbutanoate => 3-Methyl-2-oxobutanoic acid. (R)-2,3-Dihydroxy-3-methylbutanoate <=> 3-Methyl-2-oxobutanoic acid + H2O (R04441, EC 4.2.1.9). Catalysed by dihydroxy-acid dehydratase: BFS30_09180.
5) 3-Methyl-2-oxobutanoic acid => L-Valine. L-Valine + 2-Oxoglutarate <=> 3-Methyl-2-oxobutanoic acid + L-Glutamate (R01214, EC 2.6.1.42). Catalysed by branched-chain amino acid aminotransferase: BFS30_03835, BFS30_11280, BFS30_09185.
6) New starting compound: 2-Oxobutanoate => (S)-2-Aceto-2-hydroxybutanoate. Pyruvate + 2-Oxobutanoate <=> (S)-2-Aceto-2-hydroxybutanoate + CO2 (R08648, EC 2.2.1.6). Catalysed by acetolactate synthase I/II/III large subunit: BFS30_09175; acetolactate synthase I/III small subunit: BFS30_09170.
7) (S)-2-Aceto-2-hydroxybutanoate <=> (R)-3-Hydroxy-3-methyl-2-oxopentanoate (R05069, EC 1.1.1.86). Catalysed by ketol-acid reductoisomerase: BFS30_09165.
8) (R)-3-Hydroxy-3-methyl-2-oxopentanoate <=> (R)-2,3-Dihydroxy-3-methylpentanoate. (R)-2,3-Dihydroxy-3-methylpentanoate + NADP+ <=> (R)-3-Hydroxy-3-methyl-2-oxopentanoate + NADPH + H+ (R05068, EC 1.1.1.86). Catalysed by ketol-acid reductoisomerase: BFS30_09165.
9) (R)-2,3-Dihydroxy-3-methylpentanoate => (S)-3-Methyl-2-oxopentanoic acid. (R)-2,3-Dihydroxy-3-methylpentanoate <=> (S)-3-Methyl-2-oxopentanoic acid + H2O (R05070, EC 4.2.1.9). Catalysed by dihydroxy-acid dehydratase: BFS30_09180.
10) (S)-3-Methyl-2-oxopentanoic acid => L-Isoleucine. L-Isoleucine + 2-Oxoglutarate <=> (S)-3-Methyl-2-oxopentanoic acid + L-Glutamate (R02199, EC 2.6.1.42). Catalysed by branched-chain amino acid aminotransferase: BFS30_03835, BFS30_11280, BFS30_09185.

## Reaction sequence 2
1) 3-Methyl-2-oxobutanoic acid + Acetyl-CoA => alpha-Isopropylmalate. alpha-Isopropylmalate + CoA <=> Acetyl-CoA + 3-Methyl-2-oxobutanoic acid + H2O (R01213, EC 2.3.3.13). Catalysed by 2-isopropylmalate synthase: BFS30_09140.
2) alpha-Isopropylmalate <=> (2R,3S)-3-Isopropylmalate. alpha-Isopropylmalate <=> 2-Isopropylmaleate + H2O (R03968, EC 4.2.1.33). Catalysed by 3-isopropylmalate/(R)-2-methylmalate dehydratase large subunit: BFS30_09160; 3-isopropylmalate/(R)-2-methylmalate dehydratase small subunit: BFS30_09155. Then: (2R,3S)-3-Isopropylmalate <=> 2-Isopropylmaleate + H2O (R04001, EC 4.2.1.33). Catalysed by 3-isopropylmalate/(R)-2-methylmalate dehydratase large subunit: BFS30_09160; 3-isopropylmalate/(R)-2-methylmalate dehydratase small subunit: BFS30_09155.
3) (2R,3S)-3-Isopropylmalate => 4-Methyl-2-oxopentanoate. (2R,3S)-3-Isopropylmalate + NAD+ <=> (2S)-2-Isopropyl-3-oxosuccinate + NADH + H+ (R04426, EC 1.1.1.85). Catalysed by 3-isopropylmalate dehydrogenase: BFS30_09145. Then: 4-Methyl-2-oxopentanoate + CO2 <=> (2S)-2-Isopropyl-3-oxosuccinate (R01652). Non-enzymatic.

## Reaction sequence 3 (genes listed for only part of it)
1) Pyruvate => (R)-2-Methylmalate. Reaction R07399. No gene is listed for this step.
2) (R)-2-Methylmalate => 2-Methylmaleate. (R)-2-Methylmalate <=> 2-Methylmaleate + H2O (R03896, EC 4.2.1.35). Catalysed by 3-isopropylmalate/(R)-2-methylmalate dehydratase large subunit: BFS30_09160; 3-isopropylmalate/(R)-2-methylmalate dehydratase small subunit: BFS30_09155.
3) 2-Methylmaleate => D-erythro-3-Methylmalate. 2-Methylmaleate + H2O <=> D-erythro-3-Methylmalate (R03898, EC 4.2.1.35). Catalysed by 3-isopropylmalate/(R)-2-methylmalate dehydratase large subunit: BFS30_09160; 3-isopropylmalate/(R)-2-methylmalate dehydratase small subunit: BFS30_09155.
4) D-erythro-3-Methylmalate => 2-Oxobutanoate. 2-Oxobutanoate + CO2 + NADH + H+ <=> D-erythro-3-Methylmalate + NAD+ (R00994, EC 1.1.1.85). Catalysed by 3-isopropylmalate dehydrogenase: BFS30_09145.

## Further reactions
L-Threonine => 2-Oxobutanoate. L-Threonine <=> 2-Oxobutanoate + Ammonia (R00996, EC 4.3.1.19). Catalysed by threonine dehydratase: BFS30_09135.
3-Methyl-2-oxobutanoic acid => L-Valine. L-Valine + H2O + NAD+ <=> 3-Methyl-2-oxobutanoic acid + Ammonia + NADH + H+ (R01434, EC 1.4.1.9). Catalysed by leucine dehydrogenase: BFS30_02510.
(S)-3-Methyl-2-oxopentanoic acid => L-Isoleucine. L-Isoleucine + NAD+ + H2O <=> (S)-3-Methyl-2-oxopentanoic acid + Ammonia + NADH + H+ (R02196, EC 1.4.1.9). Catalysed by leucine dehydrogenase: BFS30_02510.
L-Leucine <=> 4-Methyl-2-oxopentanoate. L-Leucine + H2O + NAD+ <=> 4-Methyl-2-oxopentanoate + Ammonia + NADH + H+ (R01088, EC 1.4.1.9). Catalysed by leucine dehydrogenase: BFS30_02510.
L-Leucine <=> 4-Methyl-2-oxopentanoate. L-Leucine + 2-Oxoglutarate <=> 4-Methyl-2-oxopentanoate + L-Glutamate (R01090, EC 2.6.1.42). Catalysed by branched-chain amino acid aminotransferase: BFS30_03835, BFS30_11280, BFS30_09185.

Name of this pathway: Valine, leucine and isoleucine biosynthesis - Pedobacter steynii
KEGG pathway psty00290
Class: Metabolism > Amino acid metabolism

## Modules complete in this genome
Valine/isoleucine biosynthesis, pyruvate => valine / 2-oxobutanoate => isoleucine (M00019)
Isoleucine biosynthesis, threonine => 2-oxobutanoate => isoleucine (M00570)
Leucine biosynthesis, 2-oxoisovalerate => 2-oxoisocaproate (M00432)
